NAD biosynthesis in Listeria monocytogenes EGD-e

Genome GCF_000196035.1 (Bacilli); 7 of 9 orthologous groups present.

- NadB, Aspartate oxidase (COG0029; EC 1.4.3.16): lmo2023 (NP_465547.1, 484 aa)
- NadA, Quinolinate synthase (COG0379; EC 2.5.1.72): lmo2025 (NP_465549.1, 366 aa)
- NadC, Nicotinate-nucleotide pyrophosphorylase (COG0157; EC 2.4.2.19): lmo2024 (NP_465548.1, 281 aa)
- PncB, Nicotinate phosphoribosyltransferase (COG1488; EC 6.3.4.21): lmo1092 (NP_464617.1, 496 aa)
- NadD, Nicotinate mononucleotide adenylyltransferase (COG1057; EC 2.7.7.18): lmo1488 (NP_465013.1, 188 aa)
- NadE, NAD+ synthase (COG0171; EC 6.3.1.5): lmo1093 (NP_464618.1, 274 aa)
- PncC, Nicotinamide mononucleotide deamidase (COG1546; EC 3.5.1.42): lmo1397 (NP_464922.1, 414 aa)
Not found in this genome: NadR (COG1056), NadR3 (COG3172)
